A KEGG organism pathway
Organism: Candidatus Paraimprobicoccus trichonymphae (Prokaryotes > Bacteria > Clostridia > Paraimprobicoccus)
The steps and any description are KEGG's general ones. This genome's genes are matched to them by orthology.

Reactions
- trans-3-Chloro-2-propene-1-ol => trans-3-Chloroallyl aldehyde. trans-3-Chloro-2-propene-1-ol + NAD+ <=> trans-3-Chloroallyl aldehyde + NADH + H+ (R05233, EC 1.1.1.1). Catalysed by acetaldehyde dehydrogenase / alcohol dehydrogenase: RsTaC01_0496.
- cis-3-Chloro-2-propene-1-ol => cis-3-Chloroallyl aldehyde. cis-3-Chloro-2-propene-1-ol + NAD+ <=> cis-3-Chloroallyl aldehyde + NADH + H+ (R05234, EC 1.1.1.1). Catalysed by acetaldehyde dehydrogenase / alcohol dehydrogenase: RsTaC01_0496.

This pathway is Chloroalkane and chloroalkene degradation - Candidatus Paraimprobicoccus trichonymphae.
KEGG pathway ptrh00625
Class: Metabolism > Xenobiotics biodegradation and metabolism
